Streptococcus pyogenes 1043

Carbohydrate-active enzymes of this genome, by CAZy family (locus or protein name [GenBank protein]).
Taxonomy ID: 1314
Lineage: cellular organisms; Bacteria; Bacillati; Bacillota; Bacilli; Lactobacillales; Streptococcaceae; Streptococcus
Glycoside Hydrolases (GH) in 26 proteins; GlycosylTransferases (GT) in 15 proteins; Polysaccharide Lyases (PL) in 2 proteins; Carbohydrate Esterases (CE) in 2 proteins; Carbohydrate-Binding Modules (CBM) in 3 proteins

GH1 (4): G7055_03465 [QIK44838.1]; G7055_02260 [QIK44622.1]; G7055_06085 (LacG) [QIK45292.1]; G7055_07000 [QIK45415.1]
GH2 (2): G7055_02720 (UidA) [QIK44697.1]; G7055_03425 [QIK44830.1]
GH3 (1): G7055_02685 [QIK44690.1]
GH13 (2): G7055_05380 (TreC) [QIK45169.1]; G7055_05845 [QIK45251.1]
GH18 (1): G7055_04385 [QIK45004.1]
GH23 (1): G7055_01545 [QIK44488.1]
GH25 (1): G7055_06895 [QIK45394.1]
GH32 (1): G7055_04395 [QIK45006.1]
GH38 (1): G7055_03485 [QIK44842.1]
GH73 (3): G7055_00605 [QIK44325.1]; G7055_00600 [QIK44324.1]; G7055_04195 [QIK44968.1]
GH77 (1): G7055_02150 (MalQ) [QIK44601.1]
GH84 (1): G7055_03470 [QIK44839.1]
GH88 (1): G7055_06795 [QIK45375.1]
GH125 (1): G7055_03480 [QIK44841.1]
GH170 (1): G7055_02255 [QIK44621.1]
GHnc (3): G7055_04350 [QIK44998.1]; G7055_05655 [QIK45220.1]; G7055_04980 [QIK45110.1]
GT2 (5): G7055_00310 [QIK44266.1]; G7055_07270 [QIK45464.1]; G7055_00340 [QIK44272.1]; G7055_04940 (HasA) [QIK45103.1]; G7055_00325 [QIK44269.1]
GT4 (3): G7055_07245 [QIK45459.1]; G7055_00305 [QIK44265.1]; G7055_07240 [QIK45458.1]
GT28 (1): G7055_03175 [QIK44783.1]
GT35 (1): G7055_02145 [QIK44600.1]
GT51 (3): G7055_05515 [QIK45194.1]; G7055_03725 [QIK44877.1]; G7055_08825 [QIK45746.1]
GT81 (1): G7055_07130 [QIK45437.1]
GT119 (1): G7055_06865 [QIK45389.1]
PL8 (1): G7055_01050 [QIK44404.1]
PL12 (1): G7055_06815 [QIK45379.1]
CE4 (1): G7055_02790 [QIK44710.1]
CE9 (1): G7055_03895 (NagA) [QIK44911.1]
CBM41+CBM41+CBM48+GH13 (1): G7055_05870 [QIK45254.1]
CBM50 (1): G7055_07435 [QIK45490.1]